AGORA2 Coprococcus sp HPP0074: CoA synthesis
Organism: Coprococcus sp HPP0074
7 reactions and 6 genes.

- apoprotein + Coenzyme A -> acyl carrier protein + proton + adenosine 3,5-bismonophosphate(4-) in the cytosol. acyl-carrier protein synthase (EC 2.7.8.7), encoded by HMPREF1215_RS03075.
- ATP + (R)-Pantothenate -> D-4-Phosphopantothenate + ADP + proton in the cytosol. Pantothenate Kinase (EC 2.7.1.33), encoded by HMPREF1215_RS11175 or HMPREF1215_RS00245.
- D-4-Phosphopantothenate + ATP + L-cysteine -> N-((R)-4-Phosphopantothenoyl)-L-cysteine + AMP + proton + Diphosphate in the cytosol. Phosphopantothenate-Cysteine Ligase (EC 6.3.2.-, 6.3.2.5), encoded by HMPREF1215_RS00255.
- N-((R)-4-Phosphopantothenoyl)-L-cysteine + proton -> Carbon dioxide + Pantetheine 4-phosphate in the cytosol. Phosphopantothenoylcysteine Decarboxylase (EC 4.1.1.36), encoded by HMPREF1215_RS00255 and HMPREF1215_RS00255.
- ATP + proton + Pantetheine 4-phosphate -> Dephospho-CoA + Diphosphate in the cytosol. Phosphopantetheine Adenylyltransferase (Ec 2.7.7.3), encoded by HMPREF1215_RS02590.
- ATP + Dephospho-CoA -> ADP + Coenzyme A + proton in the cytosol. Dephospho Coenzyme A Kinase (EC 2.7.1.24), encoded by HMPREF1215_RS02920.
- D-4-Phosphopantothenate + CTP + L-cysteine -> N-((R)-4-Phosphopantothenoyl)-L-cysteine + CMP + proton + Diphosphate in the cytosol. (R)-4-Phosphopantothenate:L-Cysteine Ligase Ec:6.3.2.5, encoded by HMPREF1215_RS00255.